Terpenoid backbone biosynthesis in Scytonema tolypothrichoides VB 61278
Subsystem of EMBL GEMs Scytonema tolypothrichoides VB 61278, a genome-scale metabolic model of Scytonema tolypothrichoides VB 61278. It holds 3 reactions and 2 genes.
The model file names no subsystems; reactions are grouped by the subsystem or pathway that their identifiers have in BiGG, VMH, KEGG or MetaCyc, so a group may be only a fragment of its pathway.

1. 2C-methyl-D-erythritol 2,4 cyclodiphosphate dehydratase (MECDPDH_syn)
   2-C-methyl-D-erythritol 2,4-cyclodiphosphate + NADPH -> 1-hydroxy-2-methyl-2-(E)-butenyl 4-diphosphate + H2O + NADP+  (cytosol)
   Genes: WP_048868938.1

2. 1-hydroxy-2-methyl-2-(E)-butenyl 4-diphosphate reductase (dmpp) (DMPPS_syn), EC 1.17.1.2
   H+ + 1-hydroxy-2-methyl-2-(E)-butenyl 4-diphosphate + NADPH -> Dimethylallyl diphosphate + H2O + NADP+  (cytosol)
   Genes: WP_048868197.1

3. 1-hydroxy-2-methyl-2-(E)-butenyl 4-diphosphate reductase (ipdp) (IPDPS_syn), EC 1.17.1.2
   H+ + 1-hydroxy-2-methyl-2-(E)-butenyl 4-diphosphate + NADPH -> H2O + Isopentenyl diphosphate + NADP+  (cytosol)
   Genes: WP_048868197.1

Genes: WP_048868197.1, WP_048868938.1